Organism: Zea mays
Source: MapMan bin assignment (MapMan store resource 537)

Genes assigned to this bin (7):
- LOC100191177 (alpha/beta-Hydrolases superfamily protein)
- LOC100191674 (uncharacterized LOC100191674)
- LOC100193405 (alpha/beta-Hydrolases superfamily protein)
- LOC100216883 (monoglyceride lipase)
- LOC100217066 (alpha/beta-Hydrolases superfamily protein)
- LOC103629314 (caffeoylshikimate esterase)
- LOC103651036 (caffeoylshikimate esterase)

MapMan bin: Lipid metabolism > glycerolipid metabolism > glycerolipid degradation > triacylglycerol lipase activities > monoacylglycerol lipase
Identifier: 5.2.10.1.1
Parent bin: Lipid metabolism > glycerolipid metabolism > glycerolipid degradation > triacylglycerol lipase activities
